LPS lipid A biosynthesis in Microcella frigidaquae

Class: Bacterial outer membrane biogenesis. Proteins placed by automatic annotation (unreviewed entries).

Member: glucosamine-1-phosphate N-acetyltransferase (EC 2.3.1.157); UDP-N-acetylglucosamine diphosphorylase (EC 2.7.7.23). Genes: glmU (BJ959_000987, A0A840X5J8)
  alpha-D-glucosamine 1-phosphate + acetyl-CoA = N-acetyl-alpha-D-glucosamine 1-phosphate + CoA + H(+) [RHEA:13725]
  N-acetyl-alpha-D-glucosamine 1-phosphate + UTP + H(+) = UDP-N-acetyl-alpha-D-glucosamine + diphosphate [RHEA:13509]
